Carotenoid biosynthesis - Achromobacter spanius
KEGG pathway asw00906
Organism: Achromobacter spanius (Prokaryotes > Bacteria > Betaproteobacteria > Achromobacter)
Derived from the reference map by orthology, which does not show that the pathway is active here.
Class: Metabolism > Metabolism of terpenoids and polyketides

Reactions:
- Geranylgeranyl diphosphate => Prephytoene diphosphate. 2 Geranylgeranyl diphosphate <=> Diphosphate + Prephytoene diphosphate (R02065, EC 2.5.1.32). Catalysed by 15-cis-phytoene synthase: hpnD (CVS48_22630).
- Prephytoene diphosphate => 15-cis-Phytoene. Prephytoene diphosphate <=> Diphosphate + 15-cis-Phytoene (R04218, EC 2.5.1.32). Catalysed by 15-cis-phytoene synthase: hpnD.
- Prephytoene diphosphate => 15-cis-Phytoene. Prephytoene diphosphate <=> all-trans-Phytoene + Diphosphate (R07270, EC 2.5.1.32). Catalysed by 15-cis-phytoene synthase: hpnD.
